Organism: Pasteurella bettyae CCUG 2042. Proteins placed by automatic annotation (unreviewed entries).

Sub-pathway: (R)-lactate from methylglyoxal
Step 1 of 2: lactoylglutathione lyase (EC 4.4.1.5). Genes: gloA (HMPREF1052_1926, I3DHG2)
  (R)-S-lactoylglutathione = methylglyoxal + glutathione [RHEA:19069]
Step 2 of 2: hydroxyacylglutathione hydrolase (EC 3.1.2.6). Genes: gloB (HMPREF1052_1967, I3D6V3)
  an S-(2-hydroxyacyl)glutathione + H2O = a 2-hydroxy carboxylate + glutathione + H(+) [RHEA:21864]

Pathway: methylglyoxal degradation (secondary metabolite metabolism) in Pasteurella bettyae CCUG 2042.
